Pathway: Lipoic acid metabolism - Thiomicrorhabdus sediminis
KEGG pathway thig00785
Organism: Thiomicrorhabdus sediminis (Prokaryotes > Bacteria > other Gammaproteobacteria > Thiomicrorhabdus)
The steps and any description are KEGG's general ones. This genome's genes are matched to them by orthology.
Class: Metabolism > Metabolism of cofactors and vitamins

## Pyruvate oxidation, pyruvate => acetyl-CoA (module M00307, complete in this genome)
1) Pyruvate + Thiamin diphosphate => 2-(alpha-Hydroxyethyl)thiamine diphosphate. Pyruvate + Thiamin diphosphate <=> 2-(alpha-Hydroxyethyl)thiamine diphosphate + CO2 (R00014, EC 1.2.4.1). Catalysed by pyruvate dehydrogenase E1 component: aceE (FE785_04990).
2) 2-(alpha-Hydroxyethyl)thiamine diphosphate + Enzyme N6-(lipoyl)lysine <=> [Dihydrolipoyllysine-residue acetyltransferase] S-acetyldihydrolipoyllysine + Thiamin diphosphate (R03270, EC 1.2.4.1). Catalysed by pyruvate dehydrogenase E1 component: aceE.
3) [Dihydrolipoyllysine-residue acetyltransferase] S-acetyldihydrolipoyllysine => Acetyl-CoA + Enzyme N6-(dihydrolipoyl)lysine. Acetyl-CoA + Enzyme N6-(dihydrolipoyl)lysine <=> CoA + [Dihydrolipoyllysine-residue acetyltransferase] S-acetyldihydrolipoyllysine (R02569, EC 2.3.1.12). Catalysed by pyruvate dehydrogenase E2 component (dihydrolipoyllysine-residue acetyltransferase): aceF (FE785_04995).
  Alternative to steps 1-3: Pyruvate => Acetyl-CoA. Pyruvate + CoA + NAD+ <=> Acetyl-CoA + CO2 + NADH + H+ (R00209, EC 1.2.1.104). Catalysed by pyruvate dehydrogenase E1 component: aceE; dihydrolipoyl dehydrogenase: lpdA (FE785_05000); pyruvate dehydrogenase E2 component (dihydrolipoyllysine-residue acetyltransferase): aceF.
4) Enzyme N6-(dihydrolipoyl)lysine <=> Enzyme N6-(lipoyl)lysine. Enzyme N6-(dihydrolipoyl)lysine + NAD+ <=> Enzyme N6-(lipoyl)lysine + NADH + H+ (R07618, EC 1.8.1.4). Catalysed by dihydrolipoyl dehydrogenase: lpdA.

## Lipoic acid biosynthesis, plants and bacteria, octanoyl-ACP => dihydrolipoyl-E2/H (module M00881, complete in this genome)
1) Octanoyl-[acp] => [Lipoyl-carrier protein E2]-N6-octanoyl-L-lysine. Octanoyl-[acp] + Lipoyl-carrier protein E2 <=> [Lipoyl-carrier protein E2]-N6-octanoyl-L-lysine + Acyl-carrier protein (R12427, EC 2.3.1.181). Catalysed by lipoyl(octanoyl) transferase: lipB (FE785_03030).
2) [Lipoyl-carrier protein E2]-N6-octanoyl-L-lysine => Enzyme N6-(dihydrolipoyl)lysine. [Lipoyl-carrier protein E2]-N6-octanoyl-L-lysine + [Fe-S] cluster scaffold protein carrying a [4Fe-4S]2+ cluster + 2 S-Adenosyl-L-methionine + 2 Reduced [2Fe-2S] ferredoxin + 8 H+ <=> Enzyme N6-(dihydrolipoyl)lysine + [Fe-S] cluster scaffold protein + 2 Hydrogen sulfide + 4 Fe2+ + 2 L-Methionine + 2 5'-Deoxyadenosine + 2 Oxidized [2Fe-2S] ferredoxin (R12423, EC 2.8.1.8). Catalysed by lipoyl synthase: lipA (FE785_03025).
3) From the substrate of step 1: Octanoyl-[acp] => [Glycine cleavage system H]-N6-octanoyl-L-lysine. Octanoyl-[acp] + Glycine cleavage system H <=> [Glycine cleavage system H]-N6-octanoyl-L-lysine + Acyl-carrier protein (R12428, EC 2.3.1.181). Catalysed by lipoyl(octanoyl) transferase: lipB.
4) [Glycine cleavage system H]-N6-octanoyl-L-lysine => Dihydrolipoylprotein. [Glycine cleavage system H]-N6-octanoyl-L-lysine + [Fe-S] cluster scaffold protein carrying a [4Fe-4S]2+ cluster + 2 S-Adenosyl-L-methionine + 2 Reduced [2Fe-2S] ferredoxin + 8 H+ <=> Dihydrolipoylprotein + [Fe-S] cluster scaffold protein + 2 Hydrogen sulfide + 4 Fe2+ + 2 L-Methionine + 2 5'-Deoxyadenosine + 2 Oxidized [2Fe-2S] ferredoxin (R12424, EC 2.8.1.8). Catalysed by lipoyl synthase: lipA.

## Glycine cleavage system (module M00621, complete in this genome)
1) Glycine + Lipoylprotein <=> [Protein]-S8-aminomethyldihydrolipoyllysine + CO2 (R03425, EC 1.4.4.2). Catalysed by glycine cleavage system P protein (glycine dehydrogenase): gcvP (FE785_04030).
2) [Protein]-S8-aminomethyldihydrolipoyllysine + Tetrahydrofolate <=> Dihydrolipoylprotein + 5,10-Methylenetetrahydrofolate + Ammonia (R04125, EC 2.1.2.10). Catalysed by glycine cleavage system T protein (aminomethyltransferase): gcvT (FE785_04020).
3) Dihydrolipoylprotein <=> Lipoylprotein. Dihydrolipoylprotein + NAD+ <=> Lipoylprotein + NADH + H+ (R03815, EC 1.8.1.4). Catalysed by dihydrolipoyl dehydrogenase: lpdA.
4) From the substrate of step 2: Glycine + Tetrahydrofolate => Ammonia + 5,10-Methylenetetrahydrofolate. Glycine + Tetrahydrofolate + NAD+ <=> 5,10-Methylenetetrahydrofolate + Ammonia + CO2 + NADH + H+ (R01221, EC 1.4.1.27). Catalysed by glycine cleavage system P protein (glycine dehydrogenase): gcvP; dihydrolipoyl dehydrogenase: lpdA; glycine cleavage system T protein (aminomethyltransferase): gcvT; glycine cleavage system H protein: gcvH (FE785_04025), gcvH (FE785_09575).

## Modules complete in this genome
  Glycine cleavage system (M00621)
  Pyruvate oxidation, pyruvate => acetyl-CoA (M00307)
  Lipoic acid biosynthesis, plants and bacteria, octanoyl-ACP => dihydrolipoyl-E2/H (M00881)
